Organism: Dioscorea dumetorum
Source: MapMan bin assignment (PLAZA 5.0)

Genes assigned to this bin (2):
- DDU580G0016
- DDU556G0800

MapMan bin: RNA biosynthesis > RNA polymerase II-dependent transcription > transcription initiation > SNAP snRNA transcription factor complex > component SNAPC1
Identifier: 15.3.3.7.1
Parent bin: RNA biosynthesis > RNA polymerase II-dependent transcription > transcription initiation > SNAP snRNA transcription factor complex
